EMBL GEMs Natranaerobius thermophilus JW NM WN LF: Reactions with no subsystem
Organism: Natranaerobius thermophilus JW NM WN LF
15 reactions and 12 genes.

reaction | equation | compartment | EC | gene rule | PMID
Alcohol dehydrogenase (propanol) | NAD+ + 1-Propanol ⇌ H+ + NADH + Propanal | cytosol | 1.1.1.202 | WP_012448270.1 | -
Arsenate reductase (thioredoxin) | Arsenate + Reduced thioredoxin → Arsenite + H2O + Oxidized thioredoxin | cytosol | 1.20.4.4 | WP_012447431.1 | -
Cysteine transaminase irreversible | L-Glutamate + Mercaptopyruvate → 2-Oxoglutarate + L-Cysteine | cytosol | 2.6.1.3 | - | -
Cysteine lyase (nadph) | L-Cysteine + H+ + NADPH → L-Alanine + Hydrogen sulfide + NADP+ | cytosol | - | WP_012449087.1 | -
Biomass reaction | 0.000215957 10-Formyltetrahydrofolate + 0.497466 L-Alanine + 0.000215957 S-Adenosyl-L-methionine + 0.286451 L-Arginine + 0.233442 L-Asparagine + 0.233442 L-Aspartate + 52.4155 ATP + 0.00504062 Calcium + 0.00504062 Chloride + 0.000557809 CoA + 9.68419e-05 Co2+ + 0.129292 CTP + 0.000686609 Cu2+ + 0.0886878 L-Cysteine + 0.0253397 DATP + 0.0261638 DCTP + 0.0261638 DGTP + 0.0253397 DTTP + 0.000215957 FAD + 0.00650293 Fe2+ + 0.00756142 Fe3+ + 0.254849 L-Glutamine + 0.254849 L-Glutamate + 0.59329 Glycine + 0.208303 GTP + 47.0666 H2O + 0.0917461 L-Histidine + 0.281354 L-Isoleucine + 0.189029 Potassium + 0.436303 L-Leucine + 0.332324 L-Lysine + 0.148832 L-Methionine + 0.00840103 Magnesium + 0.000215957 5,10-Methylenetetrahydrofolate + 0.000669178 Mn2+ + 9.68419e-05 Menaquinol 8 + 0.00177318 NAD+ + 0.000432883 NADP+ + 0.179414 L-Phenylalanine + 0.214074 L-Proline + 0.000215957 Pyridoxal 5'-phosphate + 0.000215957 Riboflavin + 0.208977 L-Serine + 0.004201 Sulfate + 0.000215957 5,6,7,8-Tetrahydrofolate + 0.000215957 Thiamine diphosphate + 0.245675 L-Threonine + 0.0550478 L-Tryptophan + 0.133541 L-Tyrosine + 0.0968419 Undecaprenyl-diphospho-N-acetylmuramoyl-(N-acetylglucosamine)-L-ala-D-glu-meso-2,6-diaminopimeloyl-D-ala-D-ala + 0.139553 UTP + 0.409798 L-Valine + 0.000330231 Zinc → 52.2462 ADP + 52.2462 H+ + 52.242 Phosphate + 0.749462 Diphosphate | cytosol | - | - | -
SCYSSL | 2 Reduced glutathione + S-Sulfo-L-cysteine ⇌ L-Cysteine + Oxidized glutathione + H+ + Sulfite | cytosol | - | - | -
3 hydroxyacyl CoA dehydratase  3 hydroxydodecanoyl CoA | (S)-3-Hydroxydodecanoyl-CoA ⇌ H2O + Trans Dodec 2 enoyl CoA | cytosol | - | WP_012448314.1 | -
Glutaredoxin reductase | Glutaredoxin (oxidized) + 2 Reduced glutathione → Glutaredoxin (reduced) + Oxidized glutathione | cytosol | 1.8.4.2 | WP_012448755.1 | -
3 hydroxyacyl CoA dehydrogenase  acetoacetyl CoA | Acetoacetyl-CoA + H+ + NADH ⇌ NAD+ + S 3 Hydroxybutyryl CoA | cytosol | - | WP_012448313.1 | -
3 hydroxyacyl CoA dehydratase  3 hydroxybutanoyl CoA | S 3 Hydroxybutyryl CoA ⇌ Crotonoyl-CoA + H2O | cytosol | - | WP_012448314.1 | -
IMP cyclohydrolase | 5-Formamido-1-(5-phospho-D-ribosyl)imidazole-4-carboxamide → H2O + IMP | cytosol | 3.5.4.10 | WP_041367319.1 | -
Phosphoglycerate kinase | 3-Phospho-D-glyceroyl phosphate + ADP ⇌ 3-Phospho-D-glycerate + ATP | cytosol | - | WP_041367101.1 | -
Acetaldehyde:ferredoxin oxidoreductase | Acetaldehyde + H2O + Ferredoxin (oxidized form 4:2) → Acetate + 3 H+ + Ferredoxin (reduced form 4:2) | cytosol | - | WP_012448479.1 | -
Ferredoxin : nadp reductase | H+ + NADH + 2 NADP+ + Ferredoxin (reduced form 4:2) → NAD+ + 2 NADPH + Ferredoxin (oxidized form 4:2) | cytosol | - | WP_012447707.1 | -
Pyruvate synthase | CoA + Pyruvate + Ferredoxin (oxidized form 4:2) ⇌ Acetyl-CoA + CO2 + H+ + Ferredoxin (reduced form 4:2) | cytosol | - | WP_012446511.1 or WP_012447547.1 | -

Genes: WP_012448270.1, WP_012448479.1, WP_012447431.1, WP_012449087.1, WP_012448314.1, WP_012447707.1, WP_012448755.1, WP_012448313.1, WP_041367319.1, WP_041367101.1, WP_012446511.1, WP_012447547.1